A KEGG organism pathway
Organism: Archaeoglobus veneficus (Prokaryotes > Archaea > Methanobacteriota > Archaeoglobus)
Projected from a reference pathway through KEGG orthologs, so not all of it need apply to this organism.

## Genes
  Arcve_1615: DNA-(apurinic or apyrimidinic site) lyase [K10773; EC 3.2.2.-, 4.2.99.18]
  Arcve_1387: DNA polymerase sliding clamp [K04802]
  Arcve_2015: Flap structure-specific endonuclease [K04799; EC 3.1.-.-]
  Arcve_0580: DNA ligase [K10747; EC 6.5.1.1, 6.5.1.6, 6.5.1.7]
  Arcve_0624: phage SPO1 DNA polymerase-related protein [K21929; EC 3.2.2.27]
  Arcve_0206: Xylose isomerase domain-containing protein TIM barrel [K01151; EC 3.1.21.2]
  Arcve_1826: phosphoesterase RecJ domain protein [K07462; EC 3.1.-.-]
  Arcve_0032: phosphoesterase RecJ domain protein [K07462; EC 3.1.-.-]
  Arcve_0321: phosphoesterase RecJ domain protein [K07462; EC 3.1.-.-]

The pathway described above: Base excision repair - Archaeoglobus veneficus
KEGG pathway ave03410
Class: Genetic Information Processing > Replication and repair
